Methylglyoxal Metabolism in Anaerococcus pacaensis 9403502
Subsystem of EMBL GEMs Anaerococcus pacaensis 9403502, a genome-scale metabolic model of Anaerococcus pacaensis 9403502. It holds 5 reactions and 5 genes.
The model file names no subsystems; reactions are grouped by the subsystem or pathway that their identifiers have in BiGG, VMH, KEGG or MetaCyc, so a group may be only a fragment of its pathway.

reaction | equation | compartment | EC | gene rule | PMID
Lacaldehyde reductase (R-propane-1,2-diol forming) | H+ + D-Lactaldehyde + NADH <-> (R)-Propane-1,2-diol + NAD+ | cytosol | 1.1.1.77 | WP_019191221.1 | -
Methylglyoxal synthase | Dihydroxyacetone phosphate -> Methylglyoxal + Phosphate | cytosol | 4.2.3.3 | WP_019192165.1 (can also be spontaneous) | -
Aldose reductase (methylglyoxal) | H+ + Methylglyoxal + NADPH -> Acetol + NADP+ | cytosol | 1.1.1.- | WP_019190777.1 | -
Lactoylglutathione lyase | Reduced glutathione + Methylglyoxal -> (R)-S-Lactoylglutathione | cytosol | 4.4.1.5 | WP_019191431.1 | -
Hydroxyacylglutathione hydrolase | H2O + (R)-S-Lactoylglutathione -> Reduced glutathione + H+ + D-Lactate | cytosol | 3.1.2.6 | WP_019191608.1 | -